Organism: Solanum lycopersicum
Source: MapMan bin assignment (MapMan store resource 539)

Proteolytic component ClpP2 (1):
LOC101261350

Unfoldase component ClpX (4):
LOC101258138, LOC101255539, Solyc06g063410, Solyc01g107680

Substrate adaptor (1):
- Solyc12g021360

MapMan bin: Protein homeostasis > proteolysis > serine-type peptidase activities > mitochondrion Clp-type protease complex
Identifier: 19.4.2.8
Parent bin: Protein homeostasis > proteolysis > serine-type peptidase activities
Child terms with annotated genes: Protein homeostasis > proteolysis > serine-type peptidase activities > mitochondrion Clp-type protease complex > proteolytic component ClpP2 (1); Protein homeostasis > proteolysis > serine-type peptidase activities > mitochondrion Clp-type protease complex > unfoldase component ClpX (4); Protein homeostasis > proteolysis > serine-type peptidase activities > mitochondrion Clp-type protease complex > substrate adaptor (PDIP38-like) (1)
